Organism: Pyrobaculum aerophilum str. IM2. Proteins placed by automatic annotation (unreviewed entries).

Member: 2-(3-amino-3-carboxypropyl)histidine synthase (EC 2.5.1.108). Genes: PAE2994 (Q8ZU11)
  L-histidyl-[translation elongation factor 2] + S-adenosyl-L-methionine = 2-[(3S)-amino-3-carboxypropyl]-L-histidyl-[translation elongation factor 2] + S-methyl-5'-thioadenosine + H(+) [RHEA:36783]
Other members. Genes: PAE0340 (Q8ZZB5)

Pathway: peptidyl-diphthamide biosynthesis (protein modification) in Pyrobaculum aerophilum str. IM2.
